# External stimuli response > temperature

Organism: Selaginella moellendorffii
Source: MapMan bin assignment (PLAZA 5.0)

External stimuli response > temperature > sensing and signalling (2):
- SMO244G0076
- SMO172G0189

External stimuli response > temperature > heat response (6):
- SMO115G0031
- SMO115G0110
- SMO117G0193
- SMO141G0195
- SMO166G0013
- SMO358G0364

External stimuli response > temperature > cold response (8):
- SMO114G0130
- SMO117G0214
- SMO142G0048
- SMO223G0045
- SMO239G0033
- SMO304G0068
- SMO358G0569
- SMO367G0980

Identifier: 26.4
Parent bin: External stimuli response
Child terms with annotated genes: External stimuli response > temperature > sensing and signalling (2); External stimuli response > temperature > heat response (6); External stimuli response > temperature > cold response (8)
